A KEGG organism pathway
Organism: Robiginitalea biformata (Prokaryotes > Bacteria > Bacteroidota > Robiginitalea)
The steps and any description are KEGG's general ones. This genome's genes are matched to them by orthology.

## Reactions
D-Glucose 1-phosphate => dTDP-glucose. dTTP + D-Glucose 1-phosphate <=> Diphosphate + dTDP-glucose (R02328, EC 2.7.7.24). Catalysed by glucose-1-phosphate thymidylyltransferase: RB2501_06730.
dTDP-glucose => dTDP-4-oxo-6-deoxy-D-glucose. dTDP-glucose <=> dTDP-4-oxo-6-deoxy-D-glucose + H2O (R06513, EC 4.2.1.46). Catalysed by dTDP-glucose 4,6-dehydratase: RB2501_06735, RB2501_06655.

## Compounds on the reference map, across all species
D-Glucose 1-phosphate; dTDP-glucose; dTDP-4-amino-4,6-dideoxy-D-glucose; Acarbose; dTDP-4-oxo-6-deoxy-D-glucose; Validamycin A; 2-epi-5-epi-Valiolone; 2-epi-5-epi-Valiolone 7-phosphate; 5-epi-Valiolone 7-phosphate; 5-epi-Valiolone; 2-Keto-5-epi-valiolone; Valienone; Valienone 7-phosphate; Salbostatin; Cetoniacytone A; Validoxylamine A; alpha-D-Sedoheptulopyranose 7-phosphate; Acarbose 7IV-phosphate; 5-epi-Valiolol 7-phosphate; 1-epi-Valienol 7-phosphate; 1,7-Diphospho-1-epi-valienol; NDP-1-epi-valienol 7-phosphate; dTDP-acarviose-7-phosphate; 1-epi-Valienol 1-phosphate; NDP-1-epi-valienol; Salbostatin 6'-phosphate; Validamine 7-phosphate; Validone 7-phosphate; Validoxylamine A 7'-phosphate; 2-Amino-5-epi-valiolone; 2-Aminovalienone; Cetoniacytone B; Validamycin B; Valienol 1-phosphate; GDP-valienol; Valienol 7-phosphate

This pathway is Acarbose and validamycin biosynthesis - Robiginitalea biformata.
KEGG pathway rbi00525
Class: Metabolism > Biosynthesis of other secondary metabolites

## Related pathways
Pentose phosphate pathway; Amino sugar and nucleotide sugar metabolism
